One subsystem of EMBL GEMs Isosphaera pallida ATCC 43644, a genome-scale metabolic model of Isosphaera pallida ATCC 43644: 36 reactions and 1 gene.
The model file names no subsystems; reactions are grouped by the subsystem or pathway that their identifiers have in BiGG, VMH, KEGG or MetaCyc, so a group may be only a fragment of its pathway.

- 3 Hydroxyphenylacetic acid [extracellular space] <-> 3 Hydroxyphenylacetic acid [periplasm]. 3 hydroxyphenylacetic acid transport via diffusion extracellular to periplasm, encoded by WP_013563218.1.
- L-alanine-D-glutamate-meso-2,6-diaminoheptanedioate [extracellular space] <-> L-alanine-D-glutamate-meso-2,6-diaminoheptanedioate [periplasm]. LalaDgluMdap (tripeptide) transport via diffusion (extracellular to periplasm), no gene assigned.
- N-Acetylmuramate [extracellular space] -> N-Acetylmuramate [periplasm]. N-acetylmuramate transport via diffusion (extracellular to periplasm), no gene assigned.
- L-Arginine [extracellular space] <-> L-Arginine [periplasm]. L-arginine transport via diffusion (extracellular to periplasm), no gene assigned.
- L-Aspartate [extracellular space] <-> L-Aspartate [periplasm]. L-aspartate transport via diffusion (extracellular to periplasm), no gene assigned.
- Cadmium [extracellular space] <-> Cadmium [periplasm]. Cadmium (Cd+2) transport via diffusion (extracellular to periplasm), no gene assigned.
- L-Cysteine [extracellular space] <-> L-Cysteine [periplasm]. L-cysteine transport via diffusion (extracellular to periplasm), no gene assigned.
- Deoxyguanosine [extracellular space] <-> Deoxyguanosine [periplasm]. Deoxyguanosine transport via diffusion (extracellular to periplasm), no gene assigned.
- Deoxyinosine [extracellular space] <-> Deoxyinosine [periplasm]. Deoxyinosine transport via diffusion (extracellular to periplasm), no gene assigned.
- D-Lactate [extracellular space] <-> D-Lactate [periplasm]. D-lactate transport via diffusion (extracellular to periplasm), no gene assigned.
- Fe3+ [extracellular space] <-> Fe3+ [periplasm]. Iron (III) transport via diffusion (extracellular to periplasm), no gene assigned.
- D-Fructose [extracellular space] <-> D-Fructose [periplasm]. D-fructose transport via diffusion (extracellular to periplasm), no gene assigned.
- Fumarate [extracellular space] <-> Fumarate [periplasm]. Fumarate transport via diffusion (extracellular to periplasm), no gene assigned.
- D-Glucose 1-phosphate [extracellular space] <-> D-Glucose 1-phosphate [periplasm]. D-glucose 1-phosphate transport via diffusion, no gene assigned.
- Alpha-D-Galactose 1-phosphate [extracellular space] <-> Alpha-D-Galactose 1-phosphate [periplasm]. D-galactose 1-phosphate transport via diffusion (extracellular to periplasm), no gene assigned.
- D-Galacturonate [extracellular space] <-> D-Galacturonate [periplasm]. D-galacturonate transport via diffusion (extracellular to periplasm), no gene assigned.
- D-Glucose [extracellular space] <-> D-Glucose [periplasm]. Glucose transport via diffusion (extracellular to periplasm), no gene assigned.
- Guanosine [extracellular space] <-> Guanosine [periplasm]. Guanosine transport via diffusion (extracellular to periplasm), no gene assigned.
- Reduced glutathione [extracellular space] <-> Reduced glutathione [periplasm]. Glutathione transport via diffusion (extracellular to periplasm), no gene assigned.
- H2O [extracellular space] <-> H2O [periplasm]. H2O transport via diffusion (extracellular to periplasm), spontaneous (no gene).
- L-Histidine [extracellular space] <-> L-Histidine [periplasm]. L-histidine transport via diffusion (extracellular to periplasm), no gene assigned.
- L-Lactate [extracellular space] <-> L-Lactate [periplasm]. L-lactate transport via diffusion (extracellular to periplasm), no gene assigned.
- L-Lysine [extracellular space] <-> L-Lysine [periplasm]. L-lysine transport via diffusion (extracellular to periplasm), no gene assigned.
- D-Malate [extracellular space] <-> D-Malate [periplasm]. D-Malate transport via diffusion (extracellular to periplasm), no gene assigned.
- Magnesium [extracellular space] <-> Magnesium [periplasm]. Magnesium (Mg+2) transport via diffusion (extracellular to periplasm), no gene assigned.
- Ammonium [extracellular space] <-> Ammonium [periplasm]. Ammonia transport via diffusion (extracellular to periplasm), spontaneous (no gene).
- Nitrite [extracellular space] <-> Nitrite [periplasm]. Nitrite transport via diffusion (extracellular to periplasm), no gene assigned.
- Oxaloacetate [extracellular space] <-> Oxaloacetate [periplasm]. Oxaloacetate transport via diffusion extracellular to periplasm (EC 5.3.2.2), no gene assigned.
- Orotate [extracellular space] <-> Orotate [periplasm]. Orotate transport via diffusion (extracellular to periplasm), no gene assigned.
- Phenylacetaldehyde [extracellular space] <-> Phenylacetaldehyde [periplasm]. Phenethylacetaldehyde transport via diffusion (extracellular to periplasm), no gene assigned.
- L-Proline [extracellular space] <-> L-Proline [periplasm]. L-proline transport via diffusion (extracellular to periplasm), no gene assigned.
- Sulfate [extracellular space] <-> Sulfate [periplasm]. Sulfate transport via diffusion (extracellular to periplasm), no gene assigned.
- Thymidine [extracellular space] <-> Thymidine [periplasm]. Thymidine transport via diffusion (extracellular to periplasm), no gene assigned.
- D-Xylose [extracellular space] <-> D-Xylose [periplasm]. D-xylose transport via diffusion (extracellular to periplasm), no gene assigned.
- L-Xylulose [extracellular space] <-> L-Xylulose [periplasm]. L-xylulose transport via diffusion (extracellular to periplasm), no gene assigned.
- Zinc [extracellular space] <-> Zinc [periplasm]. Zinc (Zn+2) transport via diffusion (extracellular to periplasm), no gene assigned.

Subsystem: Transport, Outer Membrane Porin